1D-myo-inositol hexakisphosphate biosynthesis III (Spirodela polyrrhiza)

Organism: Musa balbisiana
Source: MbalbisianaCyc enzyme list, placed on PMN pathways by enzyme name (computationally predicted pathway/genome database)

Reactions in order:
1. D-glucopyranose 6-phosphate => 1D-myo-inositol 3-monophosphate (EC 5.5.1.4; MYO-INOSITOL-1-PHOSPHATE-SYNTHASE-RXN)
   enzyme: inositol-3-phosphate synthase, encoded by ITC1587_BCHRUN_RANDOM_G36900, ITC1587_BCHRUN_RANDOM_G37411, ITC1587_BCHR1_G01899
2. myo-inositol + ATP => H+ + 1D-myo-inositol 3-monophosphate + ADP (EC 2.7.1.64; MYO-INOSITOL-1-KINASE-RXN)
   enzyme: myo-inositol 3-kinase, encoded by ITC1587_BCHR4_G09044, ITC1587_BCHR4_G09728, ITC1587_BCHR1_G00511
3. 1D-myo-inositol 3-monophosphate + ATP => H+ + D-myo-inositol (3,4)-bisphosphate + ADP (RXN-7202)
   no enzyme is linked to this step in the database
   follows step 1
4. D-myo-inositol (3,4)-bisphosphate + ATP => H+ + D-myo-inositol (3,4,6)-trisphosphate + ADP (RXN-7203)
   no enzyme is linked to this step in the database
5. D-myo-inositol (3,4,6)-trisphosphate + ATP => H+ + D-myo-inositol (3,4,5,6)-tetrakisphosphate + ADP (RXN-7204)
   no enzyme is linked to this step in the database
6. D-myo-inositol (3,4,5,6)-tetrakisphosphate + ATP => H+ + D-myo-inositol 1,3,4,5,6-pentakisphosphate + ADP (EC 2.7.1.134; 2.7.1.134-RXN)
   enzyme: inositol-tetrakisphosphate 1-kinase, encoded by ITC1587_BCHR2_G04169, ITC1587_BCHR3_G07858, ITC1587_BCHR3_G06761, ITC1587_BCHR11_G33756, ITC1587_BCHR4_G10115, ITC1587_BCHR7_G19163
7. ATP + D-myo-inositol 1,3,4,5,6-pentakisphosphate => ADP + phytate + H+ (EC 2.7.1.158; RXN-7163)
   enzyme: inositol-1,3,4,5,6-pentakisphosphate 2-kinase, encoded by ITC1587_BCHR2_G04831, ITC1587_BCHR2_G05135

Genes (14): ITC1587_BCHRUN_RANDOM_G36900, ITC1587_BCHRUN_RANDOM_G37411, ITC1587_BCHR1_G01899, ITC1587_BCHR4_G09044, ITC1587_BCHR4_G09728, ITC1587_BCHR1_G00511, ITC1587_BCHR2_G04169, ITC1587_BCHR3_G07858, ITC1587_BCHR3_G06761, ITC1587_BCHR11_G33756, ITC1587_BCHR4_G10115, ITC1587_BCHR7_G19163, ITC1587_BCHR2_G04831, ITC1587_BCHR2_G05135

Identifier: PWY-4661
Synonyms: lipid-independent phytic acid biosynthesis; lipid-independent InsP6 biosynthesis; lipid-independent phytate biosynthesis; hexakisphosphate biosynthesis (lipid-independent); phytate biosynthesis
Pathway class: Phytate Biosynthesis
Linked pathways: myo-inositol -> myo-inositol biosynthesis
Evidence in the reference record: computational

Summary (from the reference record of this pathway):
General Information: Phytate (phytic acid) is the most abundant myo-inositol phosphate (hexakisphosphate) in plant cells. Phytate serves as a storage form of myo-inositol, phosphate and mineral nutrients for utilization during seed germination and seedling growth. It is deposited within single-membrane storage organelles referred to as protein bodies and is usually present as mixed complexes with minerals (K+, Mg2+, Ca2+, Fe2+, Zn2+) known as phytin [PMID 11590064, 8744268]. Up to 80% of the total seed phosphorus is stored in phytin [PMID 15700415]. Although phytate is found in large quantities in seeds, it is also present in other plant tissues and organs such as pollen, roots, tuber and turions (for review see [PMID 14568069]). The potential of phytate to form very stable complexes with mineral and proteins confers upon this molecule its notorious antinutritional properties. Humans and monogastric animals lack the hydrolytic phytases in their digestive tract. Therefore, the high concentrations of phytate in food grains and its ability to chelate mineral cations compromise mineral absorption. Undigested phytate in animal waste also contributes to eutrophication and environmental phosphorus pollution [PMID 11590064, 11906835]. Currently, little is known of the biosynthesis of phytate. There appears to be several routes of synthesis: a lipid-dependent route which uses Ins(1,4,5)P3 produced from phosphatidylinositol 4,5-biphosphate hydrolysis by phospholipase C, and a lipid-independent route relying on the phosphorylation of myo-inositol or Ins(3)P. This Pathway in Plants: To date the biosynthesis of phytate following this pathway has only been fully reported in the aquatic monocotyledonous plant Spirodela polyrhiza [PMID 8660287] and differs from that reported in the slime mould Dictyostelium discoideum (which goes via Ins(3,4,5)P3 instead of Ins(3,4,6)P3 in this pathway). The sequence of conversions from Ins(3)P1 to phytate has been evidenced by feeding radiolabeled inositol phosphates to Spirodela polyrhiza. No enzymes are available for this organism. Several enzymes have been characterized in maize where this pathway is likely to occur [PMID 15237968, 12586875, 15918884]. Ins(3)P1 can be obtained from two different routes: the conversion of glucose-6-phosphate or myo-inositol. The first reaction is performed by an Ins(3)P1 synthase (MIPS) [PMID 15237968]. The second reaction is catalyzed by a myo-inositol kinase [PMID 15918884]. The enzymes allowing the conversion of Ins(3)P1 to phytate in this pathway have not been characterized in great detail as yet. However a myo-inositol polyphosphate kinase has been detected in maize which phosphorylates Ins(3,4,5,6)P4. Unfortunately, the exact nature of the kinase activity of this enzyme is not yet know as the reaction product have not been characterized [PMID 12586875].
